EMBL GEMs Micromonospora lupini str Lupac 08: Aromatic Acid Breakdown
Organism: Micromonospora lupini str Lupac 08
3 reactions and 2 genes.
The model file names no subsystems; reactions are grouped by the subsystem or pathway that their identifiers have in BiGG, VMH, KEGG or MetaCyc, so a group may be only a fragment of its pathway.

1. HPA permease
   H+ [periplasm] + 3 Hydroxyphenylacetic acid [periplasm] -> H+ [cytosol] + 3 Hydroxyphenylacetic acid [cytosol]
   Genes: WP_039908197.1

2. HPA monooxygenase, EC 1.14.14.9
   H+ + NADH + O2 + 3 Hydroxyphenylacetic acid -> H2O + NAD+ + 3-4-Dihydroxyphenylacetate  (cytosol)

3. Phenylacetic acid transport via outer membrane porin
   Phenylacetic acid [extracellular space] <-> Phenylacetic acid [periplasm]
   Genes: WP_007457702.1